Trans-cinnamate biosynthesis in Punica granatum

Class: Phenylpropanoid metabolism. Proteins placed by automatic annotation (unreviewed entries).

Sub-pathway: trans-cinnamate from L-phenylalanine
Step 1 of 1: phenylalanine ammonia-lyase (EC 4.3.1.24); phenylalanine/tyrosine ammonia-lyase (EC 4.3.1.25). Genes: LOC116187719 (A0A218XSK6), PAL (A0A220YLN1), CRG98_023262 (A0A2I0JJE8), CRG98_011429 (A0A2I0KII8), CRG98_004914 (A0A2I0L1L6), LOC116195781 (A0A6P8CAX9), LOC116196349 (A0A6P8CNR2)
  L-phenylalanine = (E)-cinnamate + NH4(+) [RHEA:21384]
